EMBL GEMs Exiguobacterium sibiricum 255 15: Amino acids and related molecules
Organism: Exiguobacterium sibiricum 255 15
18 reactions and 14 genes.
The model file names no subsystems; reactions are grouped by the subsystem or pathway that their identifiers have in BiGG, VMH, KEGG or MetaCyc, so a group may be only a fragment of its pathway.

- Acetyl-CoA + H2O + 2,3,4,5-Tetrahydrodipicolinate → CoA + N Acetyl L 2 amino 6 oxopimelate in the cytosol. Tetrahydrodipicolinate acetyltransferase (EC 2.3.1.-, 2.3.1.89), encoded by WP_012369395.1.
- L-Glutamate + N Acetyl L 2 amino 6 oxopimelate → 2-Oxoglutarate + N6 Acetyl LL 2 6 diaminopimelate in the cytosol. Acetyl L L diaminopimelate aminotransferase, no gene assigned.
- H2O + N6 Acetyl LL 2 6 diaminopimelate ⇌ LL-2,6-Diaminoheptanedioate + Acetate in the cytosol. N6 acetyl LL 2 6 diaminoheptanedioate amidohydrolase, encoded by WP_012370889.1.
- 2-Oxoglutarate + L Ornithine → L-Glutamate + L-Glutamate 5-semialdehyde in the cytosol. Ornithine transaminase (EC 2.6.1.13), encoded by WP_012369410.1.
- N2-Acetyl-L-ornithine + L-Glutamate ⇌ N-Acetyl-L-glutamate + L Ornithine in the cytosol. Ornithine transacetylase (EC 2.3.1.35), encoded by WP_012369474.1.
- Carbamoyl phosphate + L Ornithine ⇌ L-Citrulline + H+ + Phosphate in the cytosol. Ornithine carbamoyltransferase (EC 2.1.3.3), encoded by WP_041261470.1.
- L-Arginine + H2O → Urea + L Ornithine in the cytosol. Arginase (EC 3.5.3.1), encoded by WP_012369047.1.
- (R)-2,3-Dihydroxy-3-methylpentanoate → H2O + R 2 Oxo 3 methylpentanoate in the cytosol. Dihydroxy acid dehydratase  2 3 dihydroxy 3 methylpentanoate, no gene assigned.
- H2O + L-Isoleucine + NAD+ ⇌ H+ + NADH + Ammonium + R 2 Oxo 3 methylpentanoate in the cytosol. Isoleucine dehydrogenase (EC 1.4.1.20, 1.4.1.9), encoded by WP_012369820.1.
- 2,3-diketo-5-methylthio-1-phosphopentane ⇌ H+ + 2 hydroxy 3 keto 5 methylthiopentenyl 1 phosphate in the cytosol. 2 3 diketo 5 methylthiopentyl 1 phosphate enolase (EC 3.1.3.77, 5.3.2.5), encoded by WP_012369336.1.
- H2O + 2 hydroxy 3 keto 5 methylthiopentenyl 1 phosphate → H+ + Phosphate + 1 2 dihydroxy 3 keto 5 methylthiopentene in the cytosol. 2 hydroxy 3 keto 5 methylthiopentenyl 1 phosphate phophatase, encoded by WP_012369335.1.
- L-Glutamine + 5-[(5-phospho-1-deoxyribulos-1-ylamino)methylideneamino]-1-(5-phosphoribosyl)imidazole-4-carboxamide → 5-Amino-1-(5-Phospho-D-ribosyl)imidazole-4-carboxamide + D-erythro-1-(Imidazol-4-yl)glycerol 3-phosphate + L-Glutamate + 2 H+ in the cytosol. Imidazole glycerol 3 phosphate synthase (EC 2.4.2.-, 4.1.3.-, 4.3.2.), encoded by WP_012371227.1.
- D-erythro-1-(Imidazol-4-yl)glycerol 3-phosphate + H+ → H2O + 3-(Imidazol-4-yl)-2-oxopropyl phosphate in the cytosol. Imidazoleglycerol phosphate dehydratase (EC 4.2.1.19), encoded by WP_012371230.1.
- CoA + NAD+ + S Methylmalonate semialdehyde → CO2 + NADH + Propanoyl-CoA in the cytosol. Methylmalonate semialdehyde dehydrogenase  acylating, no gene assigned.
- L-Cysteine + H2O → H+ + Hydrogen sulfide + Ammonium + Pyruvate in the cytosol. Tryptophanase  L cysteine (EC 4.4.1.1, 4.4.1.28, 4.4.1.8), encoded by WP_012371209.1.
- L-Aspartate + 2-keto-4-methylthiobutyrate → L-Methionine + Oxaloacetate in the cytosol. 2 keto 4 methylthiobutyrate transamination, encoded by WP_012371404.1.
- Hydrogen peroxide + L-Methionine → H2O + L Methionine S oxide in the cytosol. L methionine S oxide reductase  H2O2, encoded by WP_012369113.1.
- Reduced thioredoxin + L Methionine S oxide → H2O + L-Methionine + Oxidized thioredoxin in the cytosol. L methionine S oxide reductase  trdrd (EC 1.8.4.13, 1.8.4.14), encoded by WP_012369113.1.

Genes: WP_012370889.1, WP_012369395.1, WP_012369047.1, WP_012369336.1, WP_012369335.1, WP_012371227.1, WP_012371230.1, WP_012369820.1, WP_012369113.1, WP_041261470.1, WP_012369410.1, WP_012369474.1, WP_012371209.1, WP_012371404.1